A KEGG organism pathway
Organism: Thermoflexus hugenholtzii (Prokaryotes > Bacteria > Chloroflexota > Thermoflexus)
Genes are placed on KEGG's reference pathway by orthology. The organism may not use every step.
Only part of this genome's gene assignments is listed here.

## Reaction sequence 1 (genes listed for only part of it)
1. UMP <=> UDP. ATP + UMP <=> ADP + UDP (R00158, EC 2.7.4.22). Catalysed by uridylate kinase: pyrH (KNN16_14850).
2. UDP <=> UTP. ATP + UDP <=> ADP + UTP (R00156, EC 2.7.4.6). Catalysed by nucleoside-diphosphate kinase: ndk (KNN16_05155).
3. UTP => CTP. Reaction R00571 or R00573.
4. CTP <=> CDP. ATP + CDP <=> ADP + CTP (R00570, EC 2.7.4.6). Catalysed by nucleoside-diphosphate kinase: ndk.

## Further reactions
* 5,6-Dihydrouracil <=> 3-Ureidopropionate. 5,6-Dihydrouracil + H2O <=> 3-Ureidopropionate (R02269, EC 3.5.2.2). Catalysed by dihydropyrimidinase: hydA (KNN16_09255).
* (R)-5,6-Dihydrothymine <=> (R)-3-Ureidoisobutyrate. (R)-5,6-Dihydrothymine + H2O <=> (R)-3-Ureidoisobutyrate (R03055, EC 3.5.2.2). Catalysed by dihydropyrimidinase: hydA.
* L-Glutamine => Carbamoyl phosphate. 2 ATP + L-Glutamine + HCO3- + H2O <=> 2 ADP + Orthophosphate + L-Glutamate + Carbamoyl phosphate (R00575, EC 6.3.5.5). Catalysed by carbamoyl-phosphate synthase large subunit: carB (KNN16_04255); carbamoyl-phosphate synthase small subunit: carA (KNN16_04250).
* Carbamoyl phosphate => N-Carbamoyl-L-aspartate. Carbamoyl phosphate + L-Aspartate <=> Orthophosphate + N-Carbamoyl-L-aspartate (R01397, EC 2.1.3.2). Catalysed by aspartate carbamoyltransferase catalytic subunit: pyrB (KNN16_13615).
* N-Carbamoyl-L-aspartate <=> (S)-Dihydroorotate. (S)-Dihydroorotate + H2O <=> N-Carbamoyl-L-aspartate (R01993, EC 3.5.2.3). Catalysed by dihydroorotase: KNN16_13610.
* (S)-Dihydroorotate <=> Orotate. (S)-Dihydroorotate + Fumarate <=> Orotate + Succinate (R01867, EC 1.3.98.1). Catalysed by dihydroorotate dehydrogenase (fumarate): KNN16_09620.
* (S)-Dihydroorotate <=> Orotate. (S)-Dihydroorotate + NAD+ <=> Orotate + H+ + NADH (R01869, EC 1.3.1.14). Catalysed by dihydroorotate dehydrogenase electron transfer subunit: KNN16_00880.
* Orotate + 5-Phospho-alpha-D-ribose 1-diphosphate <=> Orotidine 5'-phosphate. Orotidine 5'-phosphate + Diphosphate <=> Orotate + 5-Phospho-alpha-D-ribose 1-diphosphate (R01870, EC 2.4.2.10). Catalysed by uridine monophosphate synthetase: pyrF (KNN16_13620).
* Orotidine 5'-phosphate => UMP. Orotidine 5'-phosphate <=> UMP + CO2 (R00965, EC 4.1.1.23). Catalysed by uridine monophosphate synthetase: pyrF.
* dUDP <=> dUTP. ATP + dUDP <=> ADP + dUTP (R02331, EC 2.7.4.6). Catalysed by nucleoside-diphosphate kinase: ndk.
* dTMP => dTDP. ATP + dTMP <=> ADP + dTDP (R02094, EC 2.7.4.9). Catalysed by dTMP kinase: tmk (KNN16_14830).
* dTDP <=> dTTP. ATP + dTDP <=> ADP + dTTP (R02093, EC 2.7.4.6). Catalysed by nucleoside-diphosphate kinase: ndk.
* Uracil => UMP. UMP + Diphosphate <=> Uracil + 5-Phospho-alpha-D-ribose 1-diphosphate (R00966, EC 2.4.2.9). Catalysed by uracil phosphoribosyltransferase: upp (KNN16_14785).
* UMP => Uridine. UMP + H2O <=> Uridine + Orthophosphate (R00963, EC 3.1.3.5). Catalysed by 5'/3'-nucleotidase: surE (KNN16_13135); 2',3'-cyclic-nucleotide 2'-phosphodiesterase / 3'-nucleotidase / 5'-nucleotidase: KNN16_04495.
* Uridine => UMP. ATP + Uridine <=> ADP + UMP (R00964, EC 2.7.1.48). Catalysed by uridine kinase: udk (KNN16_08890).
* Uridine => UMP. UTP + Uridine <=> UDP + UMP (R00967). Catalysed by uridine kinase: udk.
* Uridine => UMP. GTP + Uridine <=> GDP + UMP (R00968, EC 2.7.1.48). Catalysed by uridine kinase: udk.
* Uridine => UMP. ITP + Uridine <=> IDP + UMP (R00970). Catalysed by uridine kinase: udk.
* Uridine => UMP. dGTP + Uridine <=> dGDP + UMP (R01880). Catalysed by uridine kinase: udk.
* Uridine => UMP. dTTP + Uridine <=> dTDP + UMP (R02097). Catalysed by uridine kinase: udk.
* Uridine => UMP. dCTP + Uridine <=> dCDP + UMP (R02327). Catalysed by uridine kinase: udk.
* Uridine => UMP. dUTP + Uridine <=> dUDP + UMP (R02332). Catalysed by uridine kinase: udk.
* dUMP => dUDP. ATP + dUMP <=> ADP + dUDP (R02098, EC 2.7.4.9). Catalysed by dTMP kinase: tmk.
* dUMP => Deoxyuridine. dUMP + H2O <=> Deoxyuridine + Orthophosphate (R02102, EC 3.1.3.5). Catalysed by 5'/3'-nucleotidase: surE; 2',3'-cyclic-nucleotide 2'-phosphodiesterase / 3'-nucleotidase / 5'-nucleotidase: KNN16_04495.
* dTMP => Thymidine. dTMP + H2O <=> Thymidine + Orthophosphate (R01569, EC 3.1.3.5). Catalysed by 5'/3'-nucleotidase: surE; 2',3'-cyclic-nucleotide 2'-phosphodiesterase / 3'-nucleotidase / 5'-nucleotidase: KNN16_04495.
* dTTP => dTMP. dTTP + H2O <=> dTMP + Diphosphate (R11323, EC 3.6.1.-). Catalysed by nucleoside triphosphate pyrophosphatase: maf (KNN16_00140).
* UTP => UMP. UTP + H2O <=> UMP + Diphosphate (R00662, EC 3.6.1.-). Catalysed by nucleoside triphosphate pyrophosphatase: maf.
* CTP => CMP. CTP + H2O <=> CMP + Diphosphate (R00515, EC 3.6.1.-). Catalysed by nucleoside triphosphate pyrophosphatase: maf.
* Cytidine => CMP. ATP + Cytidine <=> ADP + CMP (R00513, EC 2.7.1.48). Catalysed by uridine kinase: udk.
* CMP => Cytidine. CMP + H2O <=> Cytidine + Orthophosphate (R00511, EC 3.1.3.5). Catalysed by 5'/3'-nucleotidase: surE; 2',3'-cyclic-nucleotide 2'-phosphodiesterase / 3'-nucleotidase / 5'-nucleotidase: KNN16_04495.
* Cytidine => CMP. UTP + Cytidine <=> UDP + CMP (R00516). Catalysed by uridine kinase: udk.
* CMP <=> CDP. ATP + CMP <=> ADP + CDP (R00512, EC 2.7.4.25). Catalysed by CMP/dCMP kinase: cmk (KNN16_10180).
* dCDP <=> dCTP. ATP + dCDP <=> ADP + dCTP (R02326, EC 2.7.4.6). Catalysed by nucleoside-diphosphate kinase: ndk.
* dCMP => Deoxycytidine. dCMP + H2O <=> Deoxycytidine + Orthophosphate (R01664, EC 3.1.3.5). Catalysed by 5'/3'-nucleotidase: surE; 2',3'-cyclic-nucleotide 2'-phosphodiesterase / 3'-nucleotidase / 5'-nucleotidase: KNN16_04495.
* Deoxycytidine => dCMP. ATP + Deoxycytidine <=> ADP + dCMP (R01666, EC 2.7.1.74). Catalysed by deoxyadenosine/deoxycytidine kinase: KNN16_05675.
* dCMP <=> dCDP. ATP + dCMP <=> ADP + dCDP (R01665, EC 2.7.4.25). Catalysed by CMP/dCMP kinase: cmk.
* 2'-Deoxy-5-hydroxymethylcytidine-5'-diphosphate => 2'-Deoxy-5-hydroxymethylcytidine-5'-triphosphate. 2'-Deoxy-5-hydroxymethylcytidine-5'-diphosphate + ATP <=> 2'-Deoxy-5-hydroxymethylcytidine-5'-triphosphate + ADP (R00139, EC 2.7.4.6). Catalysed by nucleoside-diphosphate kinase: ndk.
* Deoxycytidine => Deoxyuridine. Deoxycytidine + H2O <=> Deoxyuridine + Ammonia (R02485, EC 3.5.4.5). Catalysed by cytidine deaminase: cdd (KNN16_14580).
* Cytidine => CMP. GTP + Cytidine <=> GDP + CMP (R00517, EC 2.7.1.48). Catalysed by uridine kinase: udk.
* Cytidine => CMP. dATP + Cytidine <=> dADP + CMP (R01548). Catalysed by uridine kinase: udk.
* Cytidine => Uridine. Cytidine + H2O <=> Uridine + Ammonia (R01878, EC 3.5.4.5). Catalysed by cytidine deaminase: cdd.
* Cytidine => CMP. dGTP + Cytidine <=> dGDP + CMP (R02091). Catalysed by uridine kinase: udk.
* Cytidine => CMP. dCTP + Cytidine <=> dCDP + CMP (R02371). Catalysed by uridine kinase: udk.
* Cytidine => CMP. dUTP + Cytidine <=> dUDP + CMP (R02372). Catalysed by uridine kinase: udk.
* 2',3'-Cyclic UMP => 3'-UMP. 2',3'-Cyclic UMP + H2O <=> 3'-UMP (R03538, EC 3.1.4.16). Catalysed by 2',3'-cyclic-nucleotide 2'-phosphodiesterase / 3'-nucleotidase / 5'-nucleotidase: KNN16_04495.
* 3'-UMP => Uridine. 3'-UMP + H2O <=> Uridine + Orthophosphate (R01877, EC 3.1.3.6). Catalysed by 5'/3'-nucleotidase: surE; 2',3'-cyclic-nucleotide 2'-phosphodiesterase / 3'-nucleotidase / 5'-nucleotidase: KNN16_04495.
* 2',3'-Cyclic CMP => 3'-CMP. 2',3'-Cyclic CMP + H2O <=> 3'-CMP (R03929, EC 3.1.4.16). Catalysed by 2',3'-cyclic-nucleotide 2'-phosphodiesterase / 3'-nucleotidase / 5'-nucleotidase: KNN16_04495.
* 3'-CMP => Cytidine. 3'-CMP + H2O <=> Cytidine + Orthophosphate (R02370, EC 3.1.3.6). Catalysed by 5'/3'-nucleotidase: surE; 2',3'-cyclic-nucleotide 2'-phosphodiesterase / 3'-nucleotidase / 5'-nucleotidase: KNN16_04495.

Name of this pathway: Pyrimidine metabolism - Thermoflexus hugenholtzii
KEGG pathway thug00240
Class: Metabolism > Nucleotide metabolism
